Fatty acid biosynthesis in Bacillus solimangrovi

Class: Lipid metabolism. Proteins placed by automatic annotation (unreviewed entries).

Member: beta-ketoacyl-[acyl-carrier-protein] synthase III (EC 2.3.1.180); branched-chain beta-ketoacyl-[acyl-carrier-protein] synthase (EC 2.3.1.300). Genes: fabH (BFG57_00830, A0A1E5LHM0)
  malonyl-[ACP] + acetyl-CoA + H(+) = 3-oxobutanoyl-[ACP] + CO2 + CoA [RHEA:12080]
  2-methylpropanoyl-CoA + malonyl-[ACP] + H(+) = 4-methyl-3-oxopentanoyl-[ACP] + CO2 + CoA [RHEA:42268]
  butanoyl-CoA + malonyl-[ACP] + H(+) = 3-oxohexanoyl-[ACP] + CO2 + CoA [RHEA:42248]
  hexanoyl-CoA + malonyl-[ACP] + H(+) = 3-oxooctanoyl-[ACP] + CO2 + CoA [RHEA:42256]
  3-methylbutanoyl-CoA + malonyl-[ACP] + H(+) = 5-methyl-3-oxohexanoyl-[ACP] + CO2 + CoA [RHEA:42272]
  propanoyl-CoA + malonyl-[ACP] + H(+) = 3-oxopentanoyl-[ACP] + CO2 + CoA [RHEA:42244]
  (2S)-2-methylbutanoyl-CoA + malonyl-[ACP] + H(+) = (4S)-4-methyl-3-oxohexanoyl-[ACP] + CO2 + CoA [RHEA:42276]
  heptanoyl-CoA + malonyl-[ACP] + H(+) = 3-oxononanoyl-[ACP] + CO2 + CoA [RHEA:42260]
  pentanoyl-CoA + malonyl-[ACP] + H(+) = 3-oxoheptanoyl-[ACP] + CO2 + CoA [RHEA:42252]
Member: beta-ketoacyl-[acyl-carrier-protein] synthase III (EC 2.3.1.180); branched-chain beta-ketoacyl-[acyl-carrier-protein] synthase (EC 2.3.1.300). Genes: fabH (BFG57_04460, A0A1E5LC07)
  malonyl-[ACP] + acetyl-CoA + H(+) = 3-oxobutanoyl-[ACP] + CO2 + CoA [RHEA:12080]
  2-methylpropanoyl-CoA + malonyl-[ACP] + H(+) = 4-methyl-3-oxopentanoyl-[ACP] + CO2 + CoA [RHEA:42268]
  butanoyl-CoA + malonyl-[ACP] + H(+) = 3-oxohexanoyl-[ACP] + CO2 + CoA [RHEA:42248]
  3-methylbutanoyl-CoA + malonyl-[ACP] + H(+) = 5-methyl-3-oxohexanoyl-[ACP] + CO2 + CoA [RHEA:42272]
  hexanoyl-CoA + malonyl-[ACP] + H(+) = 3-oxooctanoyl-[ACP] + CO2 + CoA [RHEA:42256]
  propanoyl-CoA + malonyl-[ACP] + H(+) = 3-oxopentanoyl-[ACP] + CO2 + CoA [RHEA:42244]
  (2S)-2-methylbutanoyl-CoA + malonyl-[ACP] + H(+) = (4S)-4-methyl-3-oxohexanoyl-[ACP] + CO2 + CoA [RHEA:42276]
  pentanoyl-CoA + malonyl-[ACP] + H(+) = 3-oxoheptanoyl-[ACP] + CO2 + CoA [RHEA:42252]
  heptanoyl-CoA + malonyl-[ACP] + H(+) = 3-oxononanoyl-[ACP] + CO2 + CoA [RHEA:42260]
Member: 3-oxoacyl-[acyl-carrier-protein] reductase (EC 1.1.1.100). Genes: BFG57_06320 (A0A1E5LB51)
  a (3R)-hydroxyacyl-[ACP] + NADP(+) = a 3-oxoacyl-[ACP] + NADPH + H(+) [RHEA:17397]
Member: beta-ketoacyl-[acyl-carrier-protein] synthase I (EC 2.3.1.41); beta-ketoacyl-[acyl-carrier-protein] synthase II (EC 2.3.1.179). Genes: BFG57_04455 (A0A1E5LCA7)
  a fatty acyl-[ACP] + malonyl-[ACP] + H(+) = a 3-oxoacyl-[ACP] + holo-[ACP] + CO2 [RHEA:22836]
  (9Z)-hexadecenoyl-[ACP] + malonyl-[ACP] + H(+) = 3-oxo-(11Z)-octadecenoyl-[ACP] + holo-[ACP] + CO2 [RHEA:55040]
Other members. Genes: acpP (BFG57_06325, A0A1E5LAV2), BFG57_07380 (A0A1E5LK73)
